RNA processing > ribonuclease activities
Saccharum spontaneum, MapMan bin assignment (PLAZA 5.0)

Identifier: 16.6
Parent bin: RNA processing
Child terms with annotated genes: RNA processing > ribonuclease activities > endoribonuclease (RNase Z) (11); RNA processing > ribonuclease activities > protein-only ribonuclease (RNase P) (8); RNA processing > ribonuclease activities > RNA-dependent RNase P complex (32)

RNA processing > ribonuclease activities > endoribonuclease (RNase Z) (11):
Sspon.02G0037170-1B, Sspon.02G0037170-2C, Sspon.03G0024910-1A, Sspon.03G0024910-1P, Sspon.03G0024910-2C, Sspon.04G0013870-1A, Sspon.04G0013870-2C, Sspon.04G0015180-1A, Sspon.04G0015180-1P, Sspon.04G0015180-2B, Sspon.04G0015180-3C

RNA processing > ribonuclease activities > protein-only ribonuclease (RNase P) (8):
Sspon.04G0013000-3D Sspon.03G0025780-2C Sspon.03G0025780-3D Sspon.03G0025780-1B Sspon.04G0013000-2B Sspon.04G0013000-1A Sspon.06G0031670-1C Sspon.03G0025780-1P

RNA processing > ribonuclease activities > RNA-dependent RNase P complex (32):
- Sspon.01G0035220-1B
- Sspon.01G0035220-2C
- Sspon.01G0046680-1B
- Sspon.01G0046680-1P
- Sspon.01G0046680-2D
- Sspon.02G0000640-1A
- Sspon.02G0000640-1P
- Sspon.02G0000640-2C
- Sspon.02G0000640-3D
- Sspon.02G0002530-1A
- Sspon.02G0002530-2B
- Sspon.02G0056250-1D
- Sspon.03G0013840-1A
- Sspon.03G0013840-1T
- Sspon.03G0013840-2B
- Sspon.05G0011470-1A
- Sspon.05G0011470-2C
- Sspon.05G0011470-3D
- Sspon.05G0021740-1A
- Sspon.05G0021740-2C
- Sspon.05G0021740-3D
- Sspon.05G0021770-1A
- Sspon.05G0029720-1B
- Sspon.05G0029720-2D
- Sspon.07G0005890-1A
- Sspon.07G0005890-2C
- Sspon.07G0020940-1A
- Sspon.07G0020940-2C
- Sspon.07G0020940-3D
- Sspon.08G0001710-1A
- Sspon.08G0001710-2B
- Sspon.08G0001710-3C
